# Glycine, serine and threonine metabolism - Xanthomonas graminis
KEGG pathway xgm00260
Organism: Xanthomonas graminis (Prokaryotes > Bacteria > other Gammaproteobacteria > Xanthomonas)
Projected from a reference pathway through KEGG orthologs, so not all of it need apply to this organism.
Only part of this genome's gene assignments is listed here.
Class: Metabolism > Amino acid metabolism

[Glycine cleavage system (module M00621, complete in this genome)]
Step 1: Glycine + Lipoylprotein <=> [Protein]-S8-aminomethyldihydrolipoyllysine + CO2 (R03425, EC 1.4.4.2). Catalysed by glycine cleavage system P protein (glycine dehydrogenase): gcvP (KFS84_06300).
Step 2: [Protein]-S8-aminomethyldihydrolipoyllysine + Tetrahydrofolate <=> Dihydrolipoylprotein + 5,10-Methylenetetrahydrofolate + Ammonia (R04125, EC 2.1.2.10). Catalysed by glycine cleavage system T protein (aminomethyltransferase): gcvT (KFS84_07140).
Step 3: Dihydrolipoylprotein => Lipoylprotein. Dihydrolipoylprotein + NAD+ <=> Lipoylprotein + NADH + H+ (R03815, EC 1.8.1.4). Catalysed by dihydrolipoyl dehydrogenase: lpdA (KFS84_11320), lpdA (KFS84_19060).
Step 4: From the substrate of step 2: Glycine + Tetrahydrofolate => Ammonia + 5,10-Methylenetetrahydrofolate. Glycine + Tetrahydrofolate + NAD+ <=> 5,10-Methylenetetrahydrofolate + Ammonia + CO2 + NADH + H+ (R01221, EC 1.4.1.27). Catalysed by glycine cleavage system P protein (glycine dehydrogenase): gcvP; dihydrolipoyl dehydrogenase: lpdA; glycine cleavage system T protein (aminomethyltransferase): gcvT; glycine cleavage system H protein: gcvH (KFS84_07145).

[Threonine biosynthesis, aspartate => homoserine => threonine (module M00018, partly present)]
Step 1: L-Aspartate => 4-Phospho-L-aspartate. ATP + L-Aspartate <=> ADP + 4-Phospho-L-aspartate (R00480, EC 2.7.2.4). Catalysed by bifunctional aspartokinase / homoserine dehydrogenase 1: thrA (KFS84_11565).
Step 2: 4-Phospho-L-aspartate => L-Aspartate 4-semialdehyde. Reaction R02291.
Step 3: L-Aspartate 4-semialdehyde <=> L-Homoserine. L-Homoserine + NAD+ <=> L-Aspartate 4-semialdehyde + NADH + H+ (R01773, EC 1.1.1.3). Catalysed by bifunctional aspartokinase / homoserine dehydrogenase 1: thrA. Alternatively: L-Homoserine + NADP+ <=> L-Aspartate 4-semialdehyde + NADPH + H+ (R01775, EC 1.1.1.3). Catalysed by bifunctional aspartokinase / homoserine dehydrogenase 1: thrA.
Step 4: L-Homoserine => O-Phospho-L-homoserine. Reaction R01771.
Step 5: O-Phospho-L-homoserine => L-Threonine. O-Phospho-L-homoserine + H2O <=> L-Threonine + Orthophosphate (R01466, EC 4.2.3.1). Catalysed by threonine synthase: thrC (KFS84_11545).

[Further reactions]
* Glycine <=> L-Serine. 5,10-Methylenetetrahydrofolate + Glycine + H2O <=> Tetrahydrofolate + L-Serine (R00945, EC 2.1.2.1). Catalysed by glycine hydroxymethyltransferase: KFS84_17020.
* 3-Phosphonooxypyruvate <=> O-Phospho-L-serine. O-Phospho-L-serine + 2-Oxoglutarate <=> 3-Phosphonooxypyruvate + L-Glutamate (R04173, EC 2.6.1.52). Catalysed by phosphoserine aminotransferase: serC (KFS84_09015).
* Glycine <=> L-2-Amino-3-oxobutanoic acid. Acetyl-CoA + Glycine <=> CoA + L-2-Amino-3-oxobutanoic acid (R00371, EC 2.3.1.29). Catalysed by glycine C-acetyltransferase: kbl (KFS84_05275).
* L-Threonine => L-2-Amino-3-oxobutanoic acid. L-Threonine + NAD+ <=> L-2-Amino-3-oxobutanoic acid + NADH + H+ (R01465, EC 1.1.1.103). Catalysed by threonine 3-dehydrogenase: tdh (KFS84_05305).
* L-Serine => L-Tryptophan. L-Serine + Indoleglycerol phosphate <=> L-Tryptophan + D-Glyceraldehyde 3-phosphate + H2O (R02722, EC 4.2.1.20). Catalysed by tryptophan synthase alpha chain: trpA (KFS84_06705).
* 2-Phospho-D-glycerate <=> 3-Phospho-D-glycerate (R01518, EC 5.4.2.11). Catalysed by 2,3-bisphosphoglycerate-dependent phosphoglycerate mutase: gpmA (KFS84_12875).

[Modules complete in this genome]
* Glycine cleavage system (M00621)
